EMBL GEMs Actinoalloteichus hoggarensis DSM 45943: Purine metabolism
Organism: Actinoalloteichus hoggarensis DSM 45943
3 reactions and 2 genes.
The model file names no subsystems; reactions are grouped by the subsystem or pathway that their identifiers have in BiGG, VMH, KEGG or MetaCyc, so a group may be only a fragment of its pathway.

1. Allantoin transport in via proton symport
   Allantoin [extracellular space] + H+ [extracellular space] <=> Allantoin [cytosol] + H+ [cytosol]

2. Gnnuc, EC 3.2.2.8
   Guanosine + H2O => Guanine + D-Ribose  (cytosol)
   Genes: WP_093944669.1

3. Nucleoside diphosphate kinase  ATPIDP, EC 2.7.4.6
   ATP + IDP => ADP + ITP  (cytosol)
   Genes: WP_093940722.1

Genes: WP_093944669.1, WP_093940722.1